IMP biosynthesis via salvage pathway in Pseudodesulfovibrio piezophilus C1TLV30

Class: Purine metabolism. Proteins placed by automatic annotation (unreviewed entries).

Sub-pathway: IMP from hypoxanthine
Step 1 of 1: hypoxanthine phosphoribosyltransferase (EC 2.4.2.8). Genes: hpt (BN4_12551, M1WKL0)
  GMP + diphosphate = guanine + 5-phospho-alpha-D-ribose 1-diphosphate [RHEA:25424]
  IMP + diphosphate = hypoxanthine + 5-phospho-alpha-D-ribose 1-diphosphate [RHEA:17973]
